Citrate cycle (TCA cycle) - Cyanobium gracile
KEGG pathway cgc00020
Organism: Cyanobium gracile (Prokaryotes > Bacteria > Cyanobacteriota > Cyanobium)
The steps and any description are KEGG's general ones. This genome's genes are matched to them by orthology.
Class: Metabolism > Carbohydrate metabolism

[Citrate cycle, first carbon oxidation, oxaloacetate => 2-oxoglutarate (module M00010, complete in this genome)]
1) Oxaloacetate + Acetyl-CoA <=> Citrate. Citrate + CoA <=> Acetyl-CoA + H2O + Oxaloacetate (R00351, EC 2.3.3.5). Catalysed by 2-methylcitrate synthase: Cyagr_2872.
2) Citrate <=> Isocitrate. Citrate <=> cis-Aconitate + H2O (R01325, EC 4.2.1.3). Catalysed by aconitate hydratase 2 / 2-methylisocitrate dehydratase: Cyagr_2426. Then: Isocitrate <=> cis-Aconitate + H2O (R01900, EC 4.2.1.3). Catalysed by aconitate hydratase 2 / 2-methylisocitrate dehydratase: Cyagr_2426. Alternatively: Citrate <=> Isocitrate (R01324, EC 4.2.1.3). Catalysed by aconitate hydratase 2 / 2-methylisocitrate dehydratase: Cyagr_2426.
3) Isocitrate => 2-Oxoglutarate. Isocitrate + NADP+ <=> Oxalosuccinate + NADPH + H+ (R01899, EC 1.1.1.42). Catalysed by isocitrate dehydrogenase: Cyagr_2160. Then: Oxalosuccinate <=> 2-Oxoglutarate + CO2 (R00268, EC 1.1.1.42). Catalysed by isocitrate dehydrogenase: Cyagr_2160. Alternatively: Isocitrate + NADP+ <=> 2-Oxoglutarate + CO2 + NADPH + H+ (R00267, EC 1.1.1.42). Catalysed by isocitrate dehydrogenase: Cyagr_2160.

[Pyruvate oxidation, pyruvate => acetyl-CoA (module M00307, complete in this genome)]
1) Pyruvate + Thiamin diphosphate => 2-(alpha-Hydroxyethyl)thiamine diphosphate. Pyruvate + Thiamin diphosphate <=> 2-(alpha-Hydroxyethyl)thiamine diphosphate + CO2 (R00014, EC 1.2.4.1). Catalysed by pyruvate dehydrogenase E1 component subunit alpha: Cyagr_1184; pyruvate dehydrogenase E1 component subunit beta: Cyagr_0464.
2) 2-(alpha-Hydroxyethyl)thiamine diphosphate + Enzyme N6-(lipoyl)lysine <=> [Dihydrolipoyllysine-residue acetyltransferase] S-acetyldihydrolipoyllysine + Thiamin diphosphate (R03270, EC 1.2.4.1). Catalysed by pyruvate dehydrogenase E1 component subunit alpha: Cyagr_1184; pyruvate dehydrogenase E1 component subunit beta: Cyagr_0464.
3) [Dihydrolipoyllysine-residue acetyltransferase] S-acetyldihydrolipoyllysine <=> Acetyl-CoA + Enzyme N6-(dihydrolipoyl)lysine. Acetyl-CoA + Enzyme N6-(dihydrolipoyl)lysine <=> CoA + [Dihydrolipoyllysine-residue acetyltransferase] S-acetyldihydrolipoyllysine (R02569, EC 2.3.1.12). Catalysed by pyruvate dehydrogenase E2 component (dihydrolipoyllysine-residue acetyltransferase): Cyagr_1289.
  Alternative to steps 1-3: Pyruvate => Acetyl-CoA. Pyruvate + CoA + NAD+ <=> Acetyl-CoA + CO2 + NADH + H+ (R00209, EC 1.2.1.104). Catalysed by pyruvate dehydrogenase E1 component subunit alpha: Cyagr_1184; pyruvate dehydrogenase E1 component subunit beta: Cyagr_0464; dihydrolipoyl dehydrogenase: Cyagr_1333; pyruvate dehydrogenase E2 component (dihydrolipoyllysine-residue acetyltransferase): Cyagr_1289. Alternatively: 2 Reduced ferredoxin + Acetyl-CoA + CO2 + 2 H+ <=> 2 Oxidized ferredoxin + Pyruvate + CoA (R01196, EC 1.2.7.1). Catalysed by pyruvate-ferredoxin/flavodoxin oxidoreductase: Cyagr_3413. Alternatively: Pyruvate + CoA + Oxidized flavodoxin <=> Acetyl-CoA + CO2 + Reduced flavodoxin (R10866, EC 1.2.8.1). Catalysed by pyruvate-ferredoxin/flavodoxin oxidoreductase: Cyagr_3413.
4) Enzyme N6-(dihydrolipoyl)lysine <=> Enzyme N6-(lipoyl)lysine. Enzyme N6-(dihydrolipoyl)lysine + NAD+ <=> Enzyme N6-(lipoyl)lysine + NADH + H+ (R07618, EC 1.8.1.4). Catalysed by dihydrolipoyl dehydrogenase: Cyagr_1333.

[Citrate cycle (TCA cycle, Krebs cycle) (module M00009, partly present)]
1) Acetyl-CoA + Oxaloacetate <=> Citrate. Reaction R00351 (Cyagr_2872), as in step 1 of module M00010.
2) Citrate <=> Isocitrate. Reaction R01325 (Cyagr_2426), as in step 2 of module M00010. Then: Reaction R01900 (Cyagr_2426), as in step 2 of module M00010. Alternatively: Reaction R01324 (Cyagr_2426), as in step 2 of module M00010.
3) Isocitrate => 2-Oxoglutarate. Reaction R01899 (Cyagr_2160), as in step 3 of module M00010. Then: Reaction R00268 (Cyagr_2160), as in step 3 of module M00010. Alternatively: Reaction R00267 (Cyagr_2160), as in step 3 of module M00010.
4) 2-Oxoglutarate + Enzyme N6-(lipoyl)lysine => [Dihydrolipoyllysine-residue succinyltransferase] S-succinyldihydrolipoyllysine. Reaction R00621 then R03316 or R01700. No gene is listed for this step.
5) [Dihydrolipoyllysine-residue succinyltransferase] S-succinyldihydrolipoyllysine <=> Succinyl-CoA + Enzyme N6-(dihydrolipoyl)lysine. Reaction R02570. No gene is listed for this step.
6) Enzyme N6-(dihydrolipoyl)lysine <=> Enzyme N6-(lipoyl)lysine. Reaction R07618 (Cyagr_1333), as in step 4 of module M00307.
7) Succinyl-CoA <=> Succinate. Reaction R00405 or R00432 or R00727 or R10343. No gene is listed for this step.
8) Succinate <=> Fumarate. Quinone + Succinate <=> Hydroquinone + Fumarate (R02164, EC 1.3.5.1). Catalysed by succinate dehydrogenase flavoprotein subunit: Cyagr_2438; succinate dehydrogenase iron-sulfur subunit: Cyagr_2440; succinate dehydrogenase cytochrome b subunit: Cyagr_2437.
9) Fumarate <=> (S)-Malate. (S)-Malate <=> Fumarate + H2O (R01082, EC 4.2.1.2). Catalysed by fumarate hydratase, class II: Cyagr_0753.
10) (S)-Malate => Oxaloacetate. (S)-Malate + Quinone <=> Oxaloacetate + Hydroquinone (R00361, EC 1.1.5.4). Catalysed by malate dehydrogenase (quinone): Cyagr_3298.

[Modules complete in this genome]
  Citrate cycle, first carbon oxidation, oxaloacetate => 2-oxoglutarate (M00010)
  Pyruvate oxidation, pyruvate => acetyl-CoA (M00307)
